PpGpp biosynthesis in Salinisphaera japonica YTM-1

Class: Purine metabolism. Proteins placed by automatic annotation (unreviewed entries).

Sub-pathway: ppGpp from GDP
Step 1 of 1: guanosine-3',5'-bis(diphosphate) 3'-diphosphatase (EC 3.1.7.2). Genes: SAJA_10555 (A0A423PMG8)
  guanosine 3',5'-bis(diphosphate) + H2O = GDP + diphosphate + H(+) [RHEA:14253]
